augustus_masked-scaffold01278-abinit-gene-0.0 targets (part 2 of 13)
Castanea mollissima, PlantRegMap

Genes with the motif in their promoter, continued:
maker-scaffold02141-snap-gene-0.27 g17839 maker-scaffold16089-augustus-gene-0.4 maker-scaffold08451-snap-gene-0.10 g75265 g24176 g1153 augustus_masked-scaffold03781-abinit-gene-0.7 maker-scaffold22384-snap-gene-0.5 augustus_masked-scaffold14254-abinit-gene-0.2 g25446 g42774 g2450 g37868 g28502 augustus_masked-scaffold21325-abinit-gene-0.0 maker-scaffold22700-augustus-gene-0.0 g15760 g51843 g33437 snap_masked-scaffold06057-abinit-gene-0.8 g45991 g42363 g31999 g62092
g33544 g11102 g54758 g30908 g16282 maker-scaffold00952-augustus-gene-0.50 snap_masked-scaffold08496-abinit-gene-0.5 maker-scaffold13663-snap-gene-0.7 snap_masked-scaffold04084-abinit-gene-0.15 maker-scaffold06341-augustus-gene-0.7 maker-scaffold12950-augustus-gene-0.8 augustus_masked-scaffold06039-abinit-gene-0.6 maker-scaffold00310-snap-gene-0.51 g53513 g32746 snap_masked-scaffold00495-abinit-gene-0.25 maker-scaffold14211-snap-gene-0.7 g38543 g54996 g15799 augustus_masked-scaffold17972-abinit-gene-0.1 maker-scaffold12445-snap-gene-0.14 g1465 maker-scaffold07748-snap-gene-0.16 g30282
g49937 g14600 augustus_masked-scaffold03038-abinit-gene-0.1 g55571 g9604 g18164 g24602 maker-scaffold07270-snap-gene-0.12 maker-scaffold06057-snap-gene-0.13 maker-scaffold00306-augustus-gene-0.18 maker-scaffold03065-snap-gene-0.20 g41422 g27264 g38415 g53525 maker-scaffold00519-snap-gene-1.14 g49235 maker-scaffold02858-snap-gene-0.18 g20047 augustus_masked-scaffold00130-abinit-gene-0.9 maker-scaffold11272-snap-gene-0.6 g6762 g41597 g51345 maker-scaffold11450-snap-gene-0.5
maker-scaffold00612-augustus-gene-0.41 g71163 g61636 g31321 g4301 maker-scaffold09840-augustus-gene-0.8 g16711 g65540 g11120 maker-scaffold00386-snap-gene-0.25 g5525 g58941 g29977 maker-scaffold10854-snap-gene-0.13 g36358 g6195 g72521 maker-scaffold06849-snap-gene-0.12 g29650 g15085 maker-scaffold03698-augustus-gene-0.14 g26342 g46361 g59535 g47799
g9507 augustus_masked-scaffold06405-abinit-gene-0.1 g12362 g44557 g23662 snap_masked-scaffold01964-abinit-gene-0.16 g14460 maker-scaffold01115-snap-gene-0.40 g21517 maker-scaffold01732-augustus-gene-0.25 maker-scaffold01189-augustus-gene-0.32 g4040 maker-scaffold01903-augustus-gene-0.23 g34165 g34480 augustus_masked-scaffold00062-abinit-gene-1.11 g644 g46746 augustus_masked-scaffold01043-abinit-gene-0.7 maker-scaffold09419-augustus-gene-0.15 g56475 g32916 g59195 g53130 maker-scaffold05075-augustus-gene-0.13
augustus_masked-scaffold00762-abinit-gene-0.10 augustus_masked-scaffold00257-abinit-gene-0.3 snap_masked-scaffold01123-abinit-gene-0.20 g43193 g18858 g57427 augustus_masked-scaffold09181-abinit-gene-0.3 g35867 g25756 g25703 g10419 g51550 g59278 g26123 g26540 g28569 g12072 g20197 g65838 g3525 g28956 maker-scaffold00711-snap-gene-0.31 g44169 augustus_masked-scaffold00226-abinit-gene-0.10 g58985
g14020 g2159 maker-scaffold01496-augustus-gene-0.32 g33094 maker-scaffold04447-augustus-gene-0.8 g70390 g37284 snap_masked-scaffold02737-abinit-gene-0.15 g39083 g72239 maker-scaffold13611-snap-gene-0.6 maker-scaffold00962-augustus-gene-0.37 g25500 g28319 augustus_masked-scaffold03139-abinit-gene-0.0 augustus_masked-scaffold01073-abinit-gene-0.5 g79305 g33474 g3364 maker-scaffold06097-augustus-gene-0.6 g9306 snap_masked-scaffold10029-abinit-gene-0.9 g18063 g47375 g53010
g77889 g18925 g47164 g3422 maker-scaffold19484-snap-gene-0.5 maker-scaffold02950-snap-gene-0.29 maker-scaffold10456-augustus-gene-0.11 maker-scaffold22871-augustus-gene-0.3 maker-scaffold12089-snap-gene-0.4 g58885 maker-scaffold03307-augustus-gene-0.20 maker-scaffold01007-augustus-gene-0.35 g33417 maker-scaffold05774-augustus-gene-0.11 maker-scaffold01583-snap-gene-0.20 g60512 g41042 maker-scaffold02146-snap-gene-0.28 maker-scaffold08521-snap-gene-0.3 g28695 maker-scaffold03319-augustus-gene-0.18 augustus_masked-scaffold01084-abinit-gene-0.0 g17415 g54950 maker-scaffold13700-snap-gene-0.14
maker-scaffold00476-snap-gene-0.44 g19199 g6538 maker-scaffold00396-augustus-gene-0.31 g55837 g30620 g44329 g16721 maker-scaffold06792-augustus-gene-0.22 g19468 g36848 g46154 maker-scaffold00351-augustus-gene-1.18 g54627 g31934 maker-scaffold00295-augustus-gene-0.35 augustus_masked-scaffold14937-abinit-gene-0.0 g27287 g41093 maker-scaffold06284-augustus-gene-0.12 g1902 g68640 g4087 augustus_masked-scaffold00834-abinit-gene-0.9 maker-scaffold02932-snap-gene-0.18
maker-scaffold10476-snap-gene-0.8 g17266 maker-scaffold01549-augustus-gene-0.32 maker-scaffold00142-snap-gene-0.21 g70899 maker-scaffold08000-snap-gene-0.13 g72415 g77873 g69963 g11403 g43472 g47225 maker-scaffold04829-snap-gene-0.16 g34436 maker-scaffold14684-snap-gene-0.2 g33492 maker-scaffold02026-snap-gene-0.22 g3213 g12701 g53573 augustus_masked-scaffold02792-abinit-gene-0.6 g43371 g17467 g50652 maker-scaffold01645-snap-gene-0.37
g42335 g20256 augustus_masked-scaffold05822-abinit-gene-0.0 g138 g33628 g9752 maker-scaffold17003-augustus-gene-0.2 snap_masked-scaffold19071-abinit-gene-0.2 maker-scaffold09101-snap-gene-0.12 g33790 augustus_masked-scaffold00974-abinit-gene-0.0 g30438 g51624 snap_masked-scaffold06833-abinit-gene-0.5 maker-scaffold02340-snap-gene-0.37 g63807 g68372 g75716 g36633 g33109 g61371 g44993 maker-scaffold02926-snap-gene-0.28 g71445 maker-scaffold05039-snap-gene-0.19
maker-scaffold16581-augustus-gene-0.4 g7304 maker-scaffold00642-augustus-gene-0.48 maker-scaffold05999-snap-gene-0.16 g11982 g21881 g63740 g22446 augustus_masked-scaffold02229-abinit-gene-0.0 g36237 g20641 g12357 g19069 g8210 maker-scaffold00016-snap-gene-1.29 g28778 g28834 maker-scaffold02454-snap-gene-0.30 augustus_masked-scaffold22477-abinit-gene-0.0 g71206 g24883 augustus_masked-scaffold17028-abinit-gene-0.1 g52787 augustus_masked-scaffold00792-abinit-gene-0.11 g16794
maker-scaffold10206-snap-gene-0.7 g29336 g40951 maker-scaffold02962-augustus-gene-0.21 maker-scaffold07006-snap-gene-0.14 augustus_masked-scaffold17731-abinit-gene-0.0 g22577 g2257 g61029 maker-scaffold07314-augustus-gene-0.15 g63761 g7577 g17781 maker-scaffold00248-snap-gene-0.32 augustus_masked-scaffold11581-abinit-gene-0.1 snap_masked-scaffold05574-abinit-gene-0.8 g46205 augustus_masked-scaffold00022-abinit-gene-1.5 g36768 maker-scaffold13417-augustus-gene-0.3 augustus_masked-scaffold05753-abinit-gene-0.0 g6110 g22026 g20605 g26710
g62018 maker-scaffold01299-snap-gene-0.24 maker-scaffold01711-augustus-gene-0.35 g27316 maker-scaffold05130-augustus-gene-0.15 g18678 maker-scaffold00156-augustus-gene-1.44 maker-scaffold04672-augustus-gene-0.5 g13028 g43529 g55951 snap_masked-scaffold16649-abinit-gene-0.3 augustus_masked-scaffold00209-abinit-gene-0.2 g40566 g685 g15965 maker-scaffold05839-augustus-gene-0.16 maker-scaffold17991-snap-gene-0.5 maker-scaffold26112-snap-gene-0.4 augustus_masked-scaffold01596-abinit-gene-0.13 g36359 g49966 g57272 maker-scaffold11979-snap-gene-0.9 g76478
g50496 g45969 g24468 augustus_masked-scaffold16296-abinit-gene-0.0 g55016 g68608 snap_masked-scaffold17871-abinit-gene-0.2 maker-scaffold00126-augustus-gene-0.40 g30170 maker-scaffold02256-snap-gene-0.31 g70481 snap_masked-scaffold07317-abinit-gene-0.14 g56012 g22674 snap_masked-scaffold06674-abinit-gene-0.12 augustus_masked-scaffold00372-abinit-gene-1.2 g40901 g9093 maker-scaffold13837-snap-gene-0.7 g39305 g57842 snap_masked-scaffold01075-abinit-gene-0.41 g37739 g4505 g55643
g41657 g13743 maker-scaffold04222-augustus-gene-0.11 maker-scaffold05137-snap-gene-0.14 g15040 g6811 maker-scaffold09259-snap-gene-0.8 maker-scaffold01665-snap-gene-0.19 g4478 g51232 g3440 g62873 maker-scaffold01486-snap-gene-0.27 g57790 g17199 g48901 augustus_masked-scaffold02272-abinit-gene-0.5 maker-scaffold08165-augustus-gene-0.10 g5880 maker-scaffold05842-snap-gene-0.12 maker-scaffold06100-snap-gene-0.16 maker-scaffold17315-augustus-gene-0.5 g32993 augustus_masked-scaffold09094-abinit-gene-0.2 augustus_masked-scaffold20849-abinit-gene-0.0
g24095 g39367 augustus_masked-scaffold02258-abinit-gene-0.11 g39102 g28592 g16893 g2689 g10007 maker-scaffold00974-augustus-gene-0.31 g63522 g66712 g11509 maker-scaffold04632-augustus-gene-0.17 g33101 maker-scaffold26510-snap-gene-0.4 g1150 g67691 maker-scaffold13221-snap-gene-0.8 g60747 augustus_masked-scaffold03728-abinit-gene-0.4 g3474 g64835 g4185 g10248 g46093
g32556 g18449 g15053 g5773 maker-scaffold03678-augustus-gene-0.15 maker-scaffold11621-augustus-gene-0.4 g4694 g68403 g30355 g59348 maker-scaffold00570-snap-gene-1.11 g26500 maker-scaffold00414-snap-gene-0.36 maker-scaffold17774-augustus-gene-0.3 augustus_masked-scaffold00597-abinit-gene-0.20 g69632 maker-scaffold34918-snap-gene-0.2 snap_masked-scaffold00072-abinit-gene-1.23 snap_masked-scaffold03649-abinit-gene-0.14 g106 g36250 maker-scaffold09657-augustus-gene-0.7 g20774 g44756 g1697
g44049 maker-scaffold03265-snap-gene-0.29 maker-scaffold01106-snap-gene-0.47 g7905 maker-scaffold07808-snap-gene-0.17 g71843 maker-scaffold02397-augustus-gene-0.24 maker-scaffold02402-snap-gene-0.21 g26639 g15357 g16206 maker-scaffold28713-snap-gene-0.2 g43721 maker-scaffold01048-snap-gene-0.31 augustus_masked-scaffold33406-abinit-gene-0.0 g31087 g11604 augustus_masked-scaffold19143-abinit-gene-0.0 g23001 maker-scaffold02886-augustus-gene-0.20 maker-scaffold00167-augustus-gene-0.45 g4723 g51954 g75708 augustus_masked-scaffold03260-abinit-gene-0.7
maker-scaffold08047-snap-gene-0.6 g37594 maker-scaffold03073-augustus-gene-0.17 maker-scaffold37003-snap-gene-0.3 g59556 g195 g30891 g13242 augustus_masked-scaffold00820-abinit-gene-0.11 maker-scaffold01624-snap-gene-0.34 g26020 maker-scaffold09373-snap-gene-0.10 g18656 g30543 maker-scaffold01193-snap-gene-0.42 g29400 g38419 snap_masked-scaffold02861-abinit-gene-0.6 g59368 maker-scaffold00166-augustus-gene-1.37 maker-scaffold01627-snap-gene-0.42 g64354 g47707 g65892 g28171
maker-scaffold02891-augustus-gene-0.33 augustus_masked-scaffold16878-abinit-gene-0.0 g54130 maker-scaffold00705-augustus-gene-0.43 maker-scaffold00078-snap-gene-0.53 maker-scaffold01404-snap-gene-0.47 maker-scaffold03105-snap-gene-0.18 g1306 maker-scaffold00467-snap-gene-0.37 snap_masked-scaffold12632-abinit-gene-0.0 maker-scaffold06102-snap-gene-0.14 maker-scaffold17752-snap-gene-0.4 g11419 g18917 g22757 g72267 g2165 g38601 maker-scaffold29818-augustus-gene-0.2 g38572 g53300 g15192 g59012 augustus_masked-scaffold08816-abinit-gene-0.0 maker-scaffold03436-snap-gene-0.19
g40643 g70636 augustus_masked-scaffold12460-abinit-gene-0.2 g47495 maker-scaffold01213-snap-gene-0.33 g15960 g2044 g34938 g63494 g69786 maker-scaffold01608-augustus-gene-0.33 g47124 g28188 g33237 g54048 g17823 g51057 maker-scaffold12127-snap-gene-0.9 g42724 maker-scaffold11102-augustus-gene-0.7 g14551 g5223 g9321 g10156 maker-scaffold03308-snap-gene-0.26
g52892 g44691 snap_masked-scaffold02287-abinit-gene-0.13 g58529 g61766 g47529 maker-scaffold04748-snap-gene-0.25 maker-scaffold07598-snap-gene-0.10 g12958 g5603 g2880 g37803 augustus_masked-scaffold03713-abinit-gene-0.3 maker-scaffold05517-snap-gene-0.16 g47896 augustus_masked-scaffold01395-abinit-gene-0.0 g15907 g4858 g3736 augustus_masked-scaffold10126-abinit-gene-0.0 maker-scaffold04174-augustus-gene-0.17 maker-scaffold00866-augustus-gene-0.42 g59949 g26708 g58365
g18109 g64084 g13569 augustus_masked-scaffold04559-abinit-gene-0.5 g53094 g72630 maker-scaffold00988-augustus-gene-0.37 g20823 g1042 g36137 maker-scaffold02129-augustus-gene-0.20 g62672 g62613 g22822 g57508 g9245 maker-scaffold05059-augustus-gene-0.10 g17657 g42432 g19602 g39115 augustus_masked-scaffold10267-abinit-gene-0.1 snap_masked-scaffold01844-abinit-gene-0.12 augustus_masked-scaffold04345-abinit-gene-0.0 g62054
maker-scaffold08584-augustus-gene-0.14 g7214 g15992 snap_masked-scaffold23934-abinit-gene-0.4 augustus_masked-scaffold22237-abinit-gene-0.1 g18772 g2920 maker-scaffold15890-augustus-gene-0.3 g26590 g35097 g43389 maker-scaffold05620-augustus-gene-0.22 g27348 g57974 g39736 g44369 maker-scaffold00299-snap-gene-0.38 g52113 maker-scaffold04481-snap-gene-0.17 augustus_masked-scaffold01506-abinit-gene-0.6 g37224 g18016 maker-scaffold02280-augustus-gene-0.9 snap_masked-scaffold23757-abinit-gene-0.1 g29770
g61541 g13829 g32379 g53282 augustus_masked-scaffold13577-abinit-gene-0.0 g62260 maker-scaffold01744-snap-gene-0.38 g27321 snap_masked-scaffold00525-abinit-gene-1.6 maker-scaffold16922-augustus-gene-0.4 g43157 augustus_masked-scaffold13871-abinit-gene-0.1 g29604 g61581 augustus_masked-scaffold23784-abinit-gene-0.0 maker-scaffold08243-snap-gene-0.15 maker-scaffold13770-augustus-gene-0.5 g15648 g6965 g41781 g40229 g3264 maker-scaffold05841-augustus-gene-0.15 g50010 maker-scaffold00082-snap-gene-0.37
g5538 snap_masked-scaffold10351-abinit-gene-0.11 augustus_masked-scaffold06096-abinit-gene-0.1 g76123 g51966 maker-scaffold01441-augustus-gene-0.28 g33912 g44286 maker-scaffold12914-snap-gene-0.10 g63875 maker-scaffold00938-augustus-gene-0.32 g53469 g1744 g6018 maker-scaffold01269-augustus-gene-0.37 g17702 maker-scaffold04318-snap-gene-0.17 g34415 g48617 g64565 maker-scaffold17377-snap-gene-0.8 g41900 g5991 maker-scaffold00017-snap-gene-1.67 g39408
g24901 maker-scaffold10794-augustus-gene-0.3 g12040 maker-scaffold00745-snap-gene-0.42 g27739 g15650 g28083 g36368 maker-scaffold01533-augustus-gene-0.32 g62840 augustus_masked-scaffold03994-abinit-gene-0.2 g25075 snap_masked-scaffold06885-abinit-gene-0.9 g13209 maker-scaffold00651-snap-gene-0.49 g48899 g24247 augustus_masked-scaffold09890-abinit-gene-0.0 g13933 g52824 g47655 g66038 g68008 g43595 g50892
g35405 g28985 maker-scaffold10617-augustus-gene-0.7 g75114 augustus_masked-scaffold00229-abinit-gene-1.3 augustus_masked-scaffold07450-abinit-gene-0.0 maker-scaffold02041-augustus-gene-0.35 maker-scaffold15741-snap-gene-0.3 g38576 g50835 g36939 g2155 maker-scaffold03977-augustus-gene-0.9 augustus_masked-scaffold01432-abinit-gene-0.14 g2804 maker-scaffold01769-snap-gene-0.49 g30791 augustus_masked-scaffold00880-abinit-gene-0.0 g26787 g49371 augustus_masked-scaffold00197-abinit-gene-0.8 augustus_masked-scaffold24125-abinit-gene-0.0 g51288 g16346 g41452
g42076 g16992 g57048 g47752 maker-scaffold01507-augustus-gene-0.27 g59682 maker-scaffold08065-augustus-gene-0.11 maker-scaffold06835-snap-gene-0.20 snap_masked-scaffold17693-abinit-gene-0.2 g43452 g57387 g27233 g47235 g13438 g46847 g46067 g53019 g45171 maker-scaffold00181-snap-gene-0.42 maker-scaffold04826-snap-gene-0.17 augustus_masked-scaffold04844-abinit-gene-0.3 g16120 maker-scaffold20853-augustus-gene-0.3 maker-scaffold00098-augustus-gene-1.25 g15571
g6242 maker-scaffold02474-augustus-gene-0.29 g32216 g18383 maker-scaffold18176-snap-gene-0.3 augustus_masked-scaffold07193-abinit-gene-0.2 g64252 g20442 maker-scaffold25738-augustus-gene-0.2 g55394 g478 maker-scaffold00574-snap-gene-0.37 snap_masked-scaffold01671-abinit-gene-0.12 g34281 g30466 g13711 maker-scaffold04561-augustus-gene-0.18 maker-scaffold16754-augustus-gene-0.6 g30862 snap_masked-scaffold07121-abinit-gene-0.4 g6297 augustus_masked-scaffold06932-abinit-gene-0.1 g40557 g62507 maker-scaffold00458-snap-gene-0.43
g48479 g1791 maker-scaffold02393-snap-gene-0.28 augustus_masked-scaffold10442-abinit-gene-0.0 g57533 g54383 g16124 g15290 augustus_masked-scaffold02512-abinit-gene-0.8 g53073 augustus_masked-scaffold00253-abinit-gene-0.7 maker-scaffold10633-augustus-gene-0.4 augustus_masked-scaffold05210-abinit-gene-0.0 g55989 g41289 snap_masked-scaffold02901-abinit-gene-0.9 g1484 g10375 g35159 maker-scaffold00654-snap-gene-0.48 g76924 g60737 g57049 maker-scaffold23930-augustus-gene-0.3 g54731
maker-scaffold03316-snap-gene-0.21 maker-scaffold20357-snap-gene-0.4 g43032 g25363 g77337 g37700 augustus_masked-scaffold00884-abinit-gene-0.0 g50862 g68236 g8879 maker-scaffold01535-snap-gene-0.30 g29276 maker-scaffold24816-augustus-gene-0.1 g8347 g34367 maker-scaffold11030-augustus-gene-0.7 snap_masked-scaffold11408-abinit-gene-0.2 g21793 maker-scaffold01073-snap-gene-0.35 g17212 g8428 g55278 g22742 g30916 augustus_masked-scaffold03101-abinit-gene-0.2
g35526 maker-scaffold12744-snap-gene-0.7 g71066 g31666 g56696 maker-scaffold05761-augustus-gene-0.8 g19130 g21771 g32844 g27200 g14869 maker-scaffold00202-snap-gene-1.23 maker-scaffold00681-snap-gene-0.20 maker-scaffold07652-augustus-gene-0.10 g33217 maker-scaffold00059-snap-gene-1.45 maker-scaffold16945-augustus-gene-0.2 g73693 maker-scaffold03644-augustus-gene-0.20 maker-scaffold00814-snap-gene-0.38 g21980 maker-scaffold05193-snap-gene-0.24 g11152 g38180 g14669
maker-scaffold01884-snap-gene-0.32 maker-scaffold03200-snap-gene-0.26 maker-scaffold07721-augustus-gene-0.10 maker-scaffold21292-augustus-gene-0.3 g8495 augustus_masked-scaffold02643-abinit-gene-0.2 g61627 g21076 g10339 g22365 g33266 g42840 g38829 augustus_masked-scaffold01605-abinit-gene-0.4 g32745 g68915 maker-scaffold06854-augustus-gene-0.0 g29151 g36668 g23615 maker-scaffold24370-augustus-gene-0.3 g42533 maker-scaffold02331-snap-gene-0.41 g8068 maker-scaffold10305-augustus-gene-0.10
maker-scaffold08878-augustus-gene-0.15 g45751 augustus_masked-scaffold02135-abinit-gene-0.0 maker-scaffold01251-snap-gene-0.42 g18453 g13968 g28776 g44189 g36652 maker-scaffold06991-augustus-gene-0.12 augustus_masked-scaffold34856-abinit-gene-0.0 g60890 maker-scaffold08124-augustus-gene-0.10 augustus_masked-scaffold13359-abinit-gene-0.1 maker-scaffold01610-snap-gene-0.52 maker-scaffold08984-augustus-gene-0.10 snap_masked-scaffold09034-abinit-gene-0.2 g38976 g30182 g22588 g46890 g38313 g27377 maker-scaffold02115-augustus-gene-0.16 g33631
g41594 g53736 g71718 g58412 g75450 g6766 g42972 g7688 g58256 maker-scaffold04258-snap-gene-0.20 maker-scaffold02041-snap-gene-0.40 g36342 maker-scaffold00111-augustus-gene-0.27 g8898 g33777 g15736 maker-scaffold03509-augustus-gene-0.23 g57806 augustus_masked-scaffold00522-abinit-gene-0.6 maker-scaffold00504-augustus-gene-0.20 g5174 g59557 maker-scaffold03416-snap-gene-0.30 g51030 g9196
g47410 maker-scaffold15340-snap-gene-0.7 maker-scaffold06113-augustus-gene-0.12 g68467 g38918 maker-scaffold00102-augustus-gene-1.24 augustus_masked-scaffold21547-abinit-gene-0.0 g46508 g13492 maker-scaffold00043-augustus-gene-0.47 g53164 augustus_masked-scaffold03405-abinit-gene-0.3 g8287 g28444 g15439 g71773 augustus_masked-scaffold03130-abinit-gene-0.0 maker-scaffold00548-snap-gene-0.43 g3081 maker-scaffold06149-snap-gene-0.29 maker-scaffold00345-augustus-gene-0.37 g70347 maker-scaffold09519-snap-gene-0.11 g46175 g31649
augustus_masked-scaffold02907-abinit-gene-0.9 snap_masked-scaffold01200-abinit-gene-0.19 g31584 maker-scaffold20904-augustus-gene-0.6 g63083 g60017 maker-scaffold03318-snap-gene-0.26 g24622 maker-scaffold08824-augustus-gene-0.8 g26050 g66335 augustus_masked-scaffold00193-abinit-gene-0.1 g6266 augustus_masked-scaffold01764-abinit-gene-0.5 g56060 augustus_masked-scaffold03740-abinit-gene-0.2 g37743 maker-scaffold00002-augustus-gene-1.34 g48798 maker-scaffold00519-augustus-gene-1.12 maker-scaffold01353-snap-gene-0.39 g32330 maker-scaffold06562-snap-gene-0.23 g25524 augustus_masked-scaffold03983-abinit-gene-0.6
g1197 g38489 augustus_masked-scaffold05524-abinit-gene-0.1 augustus_masked-scaffold00423-abinit-gene-0.0 g49111 maker-scaffold05126-augustus-gene-0.11 g68890 g12426 g8429 maker-scaffold02778-augustus-gene-0.18 maker-scaffold13331-snap-gene-0.2 g67019 g33919 g31927 augustus_masked-scaffold24928-abinit-gene-0.0 maker-scaffold00703-augustus-gene-0.41 g58994 augustus_masked-scaffold08986-abinit-gene-0.0 g35422 g47381 g65681 g21594 g70335 maker-scaffold00448-snap-gene-0.56 g66747
maker-scaffold03013-snap-gene-0.22 g45677 augustus_masked-scaffold07974-abinit-gene-0.0 g74035 g24114 maker-scaffold01814-snap-gene-0.35 maker-scaffold09620-augustus-gene-0.14 maker-scaffold00702-augustus-gene-0.39 g74538 maker-scaffold03646-augustus-gene-0.17 g53729 augustus_masked-scaffold01772-abinit-gene-0.0 g36710 maker-scaffold06178-augustus-gene-0.12 g6801 g646 g41062 g47708 g875 g25679 g51241 augustus_masked-scaffold01718-abinit-gene-0.7 g31398 maker-scaffold01250-augustus-gene-0.29 maker-scaffold02192-snap-gene-0.30
g42870 g68559 g2893 g32393 g70077 g51134 snap_masked-scaffold02220-abinit-gene-0.28 g63536 g75714 g13674 g38485 g64089 g57816 g39941 g31545 maker-scaffold02642-snap-gene-0.29 maker-scaffold07605-snap-gene-0.12 maker-scaffold01689-augustus-gene-0.30 g62491 g69235 augustus_masked-scaffold11357-abinit-gene-0.0 g40916 maker-scaffold02099-augustus-gene-0.27 g32765 maker-scaffold02568-snap-gene-0.39
maker-scaffold12151-augustus-gene-0.2 g76145 g56804 g41566 g71603 g48235 maker-scaffold00777-augustus-gene-0.38 g18171 augustus_masked-scaffold20754-abinit-gene-0.0 g56312 g39688 g54565 g27663 g38319 g37225 g60028 g37030 g73526 g46951 g22431 g2516 g13757 maker-scaffold03028-augustus-gene-0.23 maker-scaffold03533-snap-gene-0.17 g14712
g6459 g12409 augustus_masked-scaffold01023-abinit-gene-0.4 maker-scaffold15530-augustus-gene-0.3 g9670 g64933 g28914 g23236 maker-scaffold05421-augustus-gene-0.13 augustus_masked-scaffold01551-abinit-gene-0.12 g32828 augustus_masked-scaffold13405-abinit-gene-0.0 maker-scaffold14000-augustus-gene-0.7 augustus_masked-scaffold13333-abinit-gene-0.1 maker-scaffold10355-augustus-gene-0.5 maker-scaffold00004-snap-gene-0.44 g2484 g8848 g47130 g47207 g7606 g64086 maker-scaffold17803-augustus-gene-0.3 g60682 g38206
g26427 g13603 g3088 g13039 maker-scaffold00593-snap-gene-0.51 g47867 snap_masked-scaffold08997-abinit-gene-0.6 g51926 maker-scaffold14559-snap-gene-0.4 maker-scaffold04312-snap-gene-0.20 g73791 g61941 g61151 g34130 g28037 maker-scaffold01982-augustus-gene-0.16 augustus_masked-scaffold16731-abinit-gene-0.0 maker-scaffold02173-snap-gene-0.28 g26042 augustus_masked-scaffold02858-abinit-gene-0.1 g63892 augustus_masked-scaffold06933-abinit-gene-0.1 g53546 g55653 g39857
g70852 g64014 maker-scaffold02414-augustus-gene-0.15 maker-scaffold10974-augustus-gene-0.6 g316 maker-scaffold11223-augustus-gene-0.8 maker-scaffold33575-augustus-gene-0.2 g50044 g52649 g78649 g2058 g4475 augustus_masked-scaffold01347-abinit-gene-0.12 maker-scaffold01815-snap-gene-0.29 maker-scaffold00427-augustus-gene-0.39 g5343 maker-scaffold02404-snap-gene-0.29 snap_masked-scaffold23123-abinit-gene-0.2 augustus_masked-scaffold15892-abinit-gene-0.1 maker-scaffold15087-augustus-gene-0.7 g66220 g37536 g39092 maker-scaffold08516-augustus-gene-0.10 g42046
g40469 g62172 g78504 g21743 g41874 g57517 g43607 g58912 g50053 g20239 g46699 g39731 maker-scaffold16938-snap-gene-0.9 g21958 g29317 g61641 g73512 maker-scaffold01227-augustus-gene-0.27 g30645 g12252 g11532 g39164 maker-scaffold05404-augustus-gene-0.20 g19027 snap_masked-scaffold10683-abinit-gene-0.4
augustus_masked-scaffold01491-abinit-gene-0.6 g76188 g57069 maker-scaffold02402-snap-gene-0.20 g42933 g28494 maker-scaffold17031-snap-gene-0.6 g75119 g12258 g24843 maker-scaffold01572-augustus-gene-0.32 g41386 g14142 g13867 g1007 g40886 g49852 maker-scaffold04269-augustus-gene-0.24 g61111 g47232 g65485 snap_masked-scaffold06381-abinit-gene-0.10 g21697 g17096 snap_masked-scaffold27591-abinit-gene-0.1
g2285 g29861 g66459 g68246 maker-scaffold00378-snap-gene-1.23 augustus_masked-scaffold04651-abinit-gene-0.1 maker-scaffold02259-augustus-gene-0.17 g21711 g12303 maker-scaffold01462-snap-gene-0.33 g4327 g70450 g1037 g30224 g58215 g14000 maker-scaffold00083-augustus-gene-0.28 g31018 g46792 maker-scaffold13961-snap-gene-0.14 g35685 g1825 maker-scaffold23821-snap-gene-0.4 g26569 g15187
maker-scaffold05490-augustus-gene-0.13 g71291 g47849 maker-scaffold06342-snap-gene-0.16 g28750 maker-scaffold03290-snap-gene-0.24 g15283 g42735 g74284 g72302 g26343 g7654 g35682 g65797 g40942 augustus_masked-scaffold17972-abinit-gene-0.2 g29311 g54523 maker-scaffold09056-augustus-gene-0.9 snap_masked-scaffold01258-abinit-gene-0.29 g50923 maker-scaffold19188-snap-gene-0.4 g56423 maker-scaffold04678-snap-gene-0.13 maker-scaffold00157-augustus-gene-0.49
maker-scaffold00626-augustus-gene-0.43 maker-scaffold00730-snap-gene-0.37 g27879 g75088 g10011 g37568 g56607 g34290 maker-scaffold05567-augustus-gene-0.14 g34338 maker-scaffold06674-augustus-gene-0.15 g72784 g40608 g62286 g39869 augustus_masked-scaffold12375-abinit-gene-0.2 maker-scaffold02115-augustus-gene-0.15 maker-scaffold01754-augustus-gene-0.25 g12552 g59152 augustus_masked-scaffold02633-abinit-gene-0.5 maker-scaffold01766-snap-gene-0.18 g54845 maker-scaffold10771-augustus-gene-0.7 g28026
g37926 g71288 g31912 g25068 augustus_masked-scaffold38990-abinit-gene-0.0 g7145 maker-scaffold17839-augustus-gene-0.2 g46167 maker-scaffold00836-augustus-gene-0.29 maker-scaffold03838-augustus-gene-0.17 g60342 g15204 g79975 snap_masked-scaffold08247-abinit-gene-0.7 maker-scaffold01229-snap-gene-0.32 g2724 maker-scaffold00711-augustus-gene-0.27 maker-scaffold12814-snap-gene-0.6 augustus_masked-scaffold07510-abinit-gene-0.0 g12884 g58828 augustus_masked-scaffold12323-abinit-gene-0.0 snap_masked-scaffold09083-abinit-gene-0.6 snap_masked-scaffold13366-abinit-gene-0.7 g423
g4771 g24282 g76346 augustus_masked-scaffold01004-abinit-gene-0.4 g64598 augustus_masked-scaffold03459-abinit-gene-0.2 maker-scaffold00344-augustus-gene-0.30 g30253 maker-scaffold01349-augustus-gene-0.36 g22857 g19193 g33451 augustus_masked-scaffold00657-abinit-gene-0.12 g29583 g70779 g56111 g48215 g34062 g46188 augustus_masked-scaffold06301-abinit-gene-0.4 maker-scaffold07916-augustus-gene-0.8 maker-scaffold09053-augustus-gene-0.10 g9792 g25292 snap_masked-scaffold02091-abinit-gene-0.8
g70232 g70187 maker-scaffold20880-augustus-gene-0.6 g30817 g30882 maker-scaffold07763-augustus-gene-0.6 g67744 snap_masked-scaffold28238-abinit-gene-0.3 maker-scaffold00834-snap-gene-0.39 g64499 g48269 g26348 g2963 maker-scaffold01268-augustus-gene-0.33 maker-scaffold01524-snap-gene-0.29 g20212 g77370 g53256 g6848 g71737 maker-scaffold00504-augustus-gene-1.13 snap_masked-scaffold01160-abinit-gene-0.27 g58453 g27010 g58813
g37520 augustus_masked-scaffold11823-abinit-gene-0.0 g12387 g65613 augustus_masked-scaffold00229-abinit-gene-0.15 g27119 augustus_masked-scaffold07557-abinit-gene-0.2 maker-scaffold01001-snap-gene-0.36 g39649 g43816 snap_masked-scaffold06179-abinit-gene-0.8 g51386 g20476 g80047 maker-scaffold09066-snap-gene-0.12 maker-scaffold28118-augustus-gene-0.4 g40854 g40148 maker-scaffold22497-augustus-gene-0.3 g48993 g46744 g23638 g17314 g50779 g25374
g53273 g47168 g61383 maker-scaffold00608-snap-gene-0.36 g19675 g43057 g56530 maker-scaffold00797-augustus-gene-0.23 g53749 g1280 g38849 g62354 maker-scaffold01301-augustus-gene-0.25 g17188 g39461 g30254 g3837 g21960 g43232 g11840 g51953 augustus_masked-scaffold12361-abinit-gene-0.0 maker-scaffold10592-augustus-gene-0.8 g39383 g39447
